16bestgem Ectocarpus crouaniorum 2c MALE: spermine and spermidine degradation II
Organism: Ectocarpus crouaniorum
5 reactions and 1 gene.

1. Spermidine:(acceptor) oxidoreductase (RXN-10747)
   dioxygen + H2O + spermidine => propane-1,3-diamine + 4-aminobutanal + hydrogen peroxide  (cytosol)
   Genes: E_crouaniorum_2c_M_contig10_1254_1

2. rxn05118 (RXN-6423)
   4-aminobutanal <=> 1-pyrroline + H2O  (cytosol)

3. RXN-6421
   dioxygen + H2O + spermine => N-(3-aminopropyl)-4-aminobutanal + propane-1,3-diamine + hydrogen peroxide  (cytosol)
   Genes: E_crouaniorum_2c_M_contig10_1254_1

4. RXN-6424
   N-(3-aminopropyl)-4-aminobutanal => 1-(3-aminopropyl)-pyrrolinium + H2O  (cytosol)

5. RXN-6425
   1-(3-aminopropyl)-pyrrolinium => H+ + 1,5-diazabicyclononane  (cytosol)